Glycine, serine and threonine metabolism - Methanomethylophilus alvi
KEGG pathway max00260
Organism: Methanomethylophilus alvi (Prokaryotes > Archaea > Thermoplasmatota > Methanomethylophilus)
Genes are placed on KEGG's reference pathway by orthology. The organism may not use every step.
Class: Metabolism > Amino acid metabolism

[Threonine biosynthesis, aspartate => homoserine => threonine (module M00018, complete in this genome)]
Step 1: L-Aspartate => 4-Phospho-L-aspartate. ATP + L-Aspartate <=> ADP + 4-Phospho-L-aspartate (R00480, EC 2.7.2.4). Catalysed by aspartate kinase: MMALV_15030.
Step 2: 4-Phospho-L-aspartate => L-Aspartate 4-semialdehyde. L-Aspartate 4-semialdehyde + Orthophosphate + NADP+ <=> 4-Phospho-L-aspartate + NADPH + H+ (R02291, EC 1.2.1.11). Catalysed by aspartate-semialdehyde dehydrogenase: MMALV_04960.
Step 3: L-Aspartate 4-semialdehyde <=> L-Homoserine. L-Homoserine + NAD+ <=> L-Aspartate 4-semialdehyde + NADH + H+ (R01773, EC 1.1.1.3). Catalysed by homoserine dehydrogenase: MMALV_13300. Alternatively: L-Homoserine + NADP+ <=> L-Aspartate 4-semialdehyde + NADPH + H+ (R01775, EC 1.1.1.3). Catalysed by homoserine dehydrogenase: MMALV_13300.
Step 4: L-Homoserine => O-Phospho-L-homoserine. ATP + L-Homoserine <=> ADP + O-Phospho-L-homoserine (R01771, EC 2.7.1.39). Catalysed by homoserine kinase: MMALV_05660.
Step 5: O-Phospho-L-homoserine => L-Threonine. O-Phospho-L-homoserine + H2O <=> L-Threonine + Orthophosphate (R01466, EC 4.2.3.1). Catalysed by threonine synthase: MMALV_05670.

[Serine biosynthesis, glycerate-3P => serine (module M00020, partly present)]
Step 1: 3-Phospho-D-glycerate <=> 3-Phosphonooxypyruvate. 3-Phospho-D-glycerate + NAD+ <=> 3-Phosphonooxypyruvate + NADH + H+ (R01513, EC 1.1.1.95). Catalysed by D-3-phosphoglycerate dehydrogenase / 2-oxoglutarate reductase: MMALV_01650.
Step 2: 3-Phosphonooxypyruvate <=> O-Phospho-L-serine. Reaction R04173. No gene is listed for this step.
Step 3: O-Phospho-L-serine => L-Serine. O-Phospho-L-serine + H2O <=> L-Serine + Orthophosphate (R00582, EC 3.1.3.3). Catalysed by phosphoserine phosphatase: MMALV_16250.

[Further reactions]
* Glycine <=> L-Serine. 5,10-Methylenetetrahydrofolate + Glycine + H2O <=> Tetrahydrofolate + L-Serine (R00945, EC 2.1.2.1). Catalysed by glycine hydroxymethyltransferase: MMALV_10170.
* L-Serine => L-Tryptophan. L-Serine + Indoleglycerol phosphate <=> L-Tryptophan + D-Glyceraldehyde 3-phosphate + H2O (R02722, EC 4.2.1.20). Catalysed by tryptophan synthase alpha chain: MMALV_09260; tryptophan synthase beta chain: MMALV_09270; tryptophan synthase beta chain: MMALV_00270.
* 2-Phospho-D-glycerate <=> 3-Phospho-D-glycerate (R01518, EC 5.4.2.11, 5.4.2.12). Catalysed by 2,3-bisphosphoglycerate-dependent phosphoglycerate mutase: MMALV_09640; 2,3-bisphosphoglycerate-independent phosphoglycerate mutase: MMALV_04820.

[Modules complete in this genome]
* Threonine biosynthesis, aspartate => homoserine => threonine (M00018)
